MapMan bin: Cellular respiration > oxidative phosphorylation > cytochrome c oxidase complex > accessory assembly components > component SURF1
Species: Lotus japonicus
Database: MapMan bin assignment (MapMan store resource 543)
Identifier: 2.4.5.3.8
Parent bin: Cellular respiration > oxidative phosphorylation > cytochrome c oxidase complex > accessory assembly components

Genes assigned to this bin (1):
- lotjagi2g1v0195600
